Tetrahydrofolate interconversion in Clostridium kluyveri DSM 555

Class: One-carbon metabolism. Proteins placed by automatic annotation (unreviewed entries).

Other members. Genes: metH2 (CKL_1762, A5N923)
